Organism: Geomesophilobacter sediminis. Proteins placed by automatic annotation (unreviewed entries).

Sub-pathway: S-adenosyl-L-methionine from L-methionine
Step 1 of 1: methionine adenosyltransferase (EC 2.5.1.6). Genes: metK (JFN93_01240, A0A8J7IN19), metK (JFN93_06505, A0A8J7IX50)
  L-methionine + ATP + H2O = S-adenosyl-L-methionine + phosphate + diphosphate [RHEA:21080]

Pathway: S-adenosyl-L-methionine biosynthesis (amino-acid biosynthesis) in Geomesophilobacter sediminis.
